Thiamine diphosphate biosynthesis in Penicillium steckii

Class: Cofactor biosynthesis. Proteins placed by automatic annotation (unreviewed entries).

Sub-pathway: thiamine phosphate from 4-amino-2-methyl-5-diphosphomethylpyrimidine and 4-methyl-5-(2-phosphoethyl)-thiazole
Step 1 of 1: thiamine phosphate synthase (EC 2.5.1.3); hydroxyethylthiazole kinase (EC 2.7.1.50). Genes: PENSTE_c020G03442 (A0A1V6SUG5)
  4-methyl-5-(2-phosphooxyethyl)-thiazole + 4-amino-2-methyl-5-(diphosphooxymethyl)pyrimidine + H(+) = thiamine phosphate + diphosphate [RHEA:22328]
  2-[(2R,5Z)-2-carboxy-4-methylthiazol-5(2H)-ylidene]ethyl phosphate + 4-amino-2-methyl-5-(diphosphooxymethyl)pyrimidine + 2 H(+) = thiamine phosphate + CO2 + diphosphate [RHEA:47844]
  2-(2-carboxy-4-methylthiazol-5-yl)ethyl phosphate + 4-amino-2-methyl-5-(diphosphooxymethyl)pyrimidine + 2 H(+) = thiamine phosphate + CO2 + diphosphate [RHEA:47848]
  5-(2-hydroxyethyl)-4-methylthiazole + ATP = 4-methyl-5-(2-phosphooxyethyl)-thiazole + ADP + H(+) [RHEA:24212]

Not placed at a step:
Member. Genes: PENSTE_c008G06730 (A0A1V6TAU9)
  N(6)-(pyridoxal phosphate)-L-lysyl-[4-amino-5-hydroxymethyl-2-methylpyrimidine phosphate synthase] + L-histidyl-[4-amino-5-hydroxymethyl-2-methylpyrimidine phosphate synthase] + 2 Fe(3+) + 4 H2O = L-lysyl-[4-amino-5-hydroxymethyl-2-methylpyrimidine phosphate synthase] + (2S)-2-amino-5-hydroxy-4-oxopentanoyl-[4-amino-5-hydroxymethyl-2-methylpyrimidine phosphate synthase] + 4-amino-2-methyl-5-(phosphooxymethyl)pyrimidine + 3-oxopropanoate + 2 Fe(2+) + 2 H(+) [RHEA:65756]
Other members. Genes: PENSTE_c009G04598 (A0A1V6TA44)
